Glycerophospholipid metabolism in Vibrio marinisediminis

Class: Membrane lipid metabolism. Proteins placed by automatic annotation (unreviewed entries).

Member: glycerol-3-phosphate dehydrogenase [NAD(P)(+)] (EC 1.1.1.94); glycerol-3-phosphate dehydrogenase (NAD(+)) (EC 1.1.1.8). Genes: gpsA (H2O73_10415, A0A7W2IU61)
  sn-glycerol 3-phosphate + NAD(+) = dihydroxyacetone phosphate + NADH + H(+) [RHEA:11092]
  sn-glycerol 3-phosphate + NADP(+) = dihydroxyacetone phosphate + NADPH + H(+) [RHEA:11096]
